Predicted complex GRHL1-KLKB1-ZBTB1-ZNF76
Organism: Homo sapiens
Complex Portal accession: CPX-12788

Components:
1. KLKB1 (Plasma kallikrein, UniProt P03952)
2. ZNF76 (Zinc finger protein 76, UniProt P36508)
3. GRHL1 (Grainyhead-like protein 1 homolog, UniProt Q9NZI5)
4. ZBTB1 (Zinc finger and BTB domain-containing protein 1, UniProt Q9Y2K1)

hu.MAP: huMAP3_10610.1
Evidence: machine learning method evidence used in automatic assertion (ECO:0008004)